S-adenosylmethioninamine biosynthesis in Biomaibacter acetigenes

Class: Amine and polyamine biosynthesis. Proteins placed by automatic annotation (unreviewed entries).

Sub-pathway: S-adenosylmethioninamine from S-adenosyl-L-methionine
Step 1 of 1: adenosylmethionine decarboxylase (EC 4.1.1.50). Genes: speH (D2962_08440, A0A3G2R732)
  S-adenosyl-L-methionine + H(+) = S-adenosyl 3-(methylsulfanyl)propylamine + CO2 [RHEA:15981]
